Organism: Thermothelomyces thermophilus ATCC 42464. Proteins placed by automatic annotation (unreviewed entries).

Other members. Genes: MYCTH_64893 (G2Q7S3)

Pathway: ergosterol biosynthesis (steroid metabolism) in Thermothelomyces thermophilus ATCC 42464.
